# Lcn10
Organism: Mus musculus (translated from human by orthology)
Identifier: Q810Z1
Protein name: Epididymal-specific lipocalin-10

Regulation collected from pathway and interaction resources:
- Hif1a (Hypoxia-inducible factor 1-alpha) regulates transcription of Lcn10 [HTRIdb; PMID 19828020]